Organism: Sutcliffiella cohnii. Proteins placed by automatic annotation (unreviewed entries).

Sub-pathway: N(2)-acetyl-L-ornithine from L-glutamate
Step 1 of 4: amino-acid N-acetyltransferase (EC 2.3.1.1); glutamate N-acetyltransferase (EC 2.3.1.35). Genes: argJ (BC6307_10115, A0A223KQ29)
  L-glutamate + acetyl-CoA = N-acetyl-L-glutamate + CoA + H(+) [RHEA:24292]
  N(2)-acetyl-L-ornithine + L-glutamate = N-acetyl-L-glutamate + L-ornithine [RHEA:15349]
Step 2 of 4: acetylglutamate kinase (EC 2.7.2.8). Genes: argB (BC6307_10120, A0A223KQ54)
  N-acetyl-L-glutamate + ATP = N-acetyl-L-glutamyl 5-phosphate + ADP [RHEA:14629]
Step 3 of 4: N-acetyl-gamma-glutamyl-phosphate reductase (EC 1.2.1.38). Genes: argC (BC6307_10110, A0A223KQ30)
  N-acetyl-L-glutamate 5-semialdehyde + phosphate + NADP(+) = N-acetyl-L-glutamyl 5-phosphate + NADPH + H(+) [RHEA:21588]
Step 4 of 4: acetylornithine transaminase (EC 2.6.1.11). Genes: argD (BC6307_10125, A0A223KXZ7)
  N(2)-acetyl-L-ornithine + 2-oxoglutarate = N-acetyl-L-glutamate 5-semialdehyde + L-glutamate [RHEA:18049]

Sub-pathway: carbamoyl phosphate from bicarbonate
Step 1 of 1: carbamoyl-phosphate synthase (glutamine-hydrolyzing) (EC 6.3.5.5). Genes: carA (BC6307_10130, A0A223KQL0), carA (BC6307_12920, A0A223KRZ1)
  hydrogencarbonate + L-glutamine + 2 ATP + H2O = carbamoyl phosphate + L-glutamate + 2 ADP + phosphate + 2 H(+) [RHEA:18633]
  L-glutamine + H2O = L-glutamate + NH4(+) [RHEA:15889]
Step 1 of 1: carbamoyl-phosphate synthase (glutamine-hydrolyzing) (EC 6.3.5.5); carbamoyl-phosphate synthase (ammonia) (EC 6.3.4.16). Genes: carB (BC6307_10135, A0A223KQI4), carB (BC6307_12915, A0A223KRV8)
  hydrogencarbonate + L-glutamine + 2 ATP + H2O = carbamoyl phosphate + L-glutamate + 2 ADP + phosphate + 2 H(+) [RHEA:18633]
  hydrogencarbonate + NH4(+) + 2 ATP = carbamoyl phosphate + 2 ADP + phosphate + 2 H(+) [RHEA:18029]

Sub-pathway: L-arginine from L-ornithine and carbamoyl phosphate
Step 2 of 3: argininosuccinate synthase (EC 6.3.4.5). Genes: argG (BC6307_10145, A0A223KXT6)
  L-citrulline + L-aspartate + ATP = 2-(N(omega)-L-arginino)succinate + AMP + diphosphate + H(+) [RHEA:10932]
Step 3 of 3: argininosuccinate lyase (EC 4.3.2.1). Genes: argH (BC6307_10150, A0A223KQC4)
  2-(N(omega)-L-arginino)succinate = fumarate + L-arginine [RHEA:24020]

Not placed at a step:
Other members. Genes: BC6307_10385 (A0A223KQP6), argR (BC6307_14625, A0A223KSI2)

Pathway: L-arginine biosynthesis (amino-acid biosynthesis) in Sutcliffiella cohnii.
